# Amino sugar and nucleotide sugar metabolism - Coprinopsis cinerea (gray shag)
KEGG pathway cci00520
Organism: Coprinopsis cinerea (gray shag) (Eukaryotes > Fungi > Basidiomycetes > Agaricomycetes)
Genes are placed on KEGG's reference pathway by orthology. The organism may not use every step.
Class: Metabolism > Glycan biosynthesis and metabolism

UDP-GlcNAc biosynthesis, eukaryotes, Fru-6P => UDP-GlcNAc (module M00892, complete in this genome)
Step 1: D-Fructose 6-phosphate => D-Glucosamine 6-phosphate. L-Glutamine + D-Fructose 6-phosphate <=> L-Glutamate + D-Glucosamine 6-phosphate (R00768, EC 2.6.1.16). Catalysed by glutamine---fructose-6-phosphate transaminase (isomerizing): CC1G_02524.
Step 2: D-Glucosamine 6-phosphate => N-Acetyl-D-glucosamine 6-phosphate. Acetyl-CoA + D-Glucosamine 6-phosphate <=> CoA + N-Acetyl-D-glucosamine 6-phosphate (R02058, EC 2.3.1.4). Catalysed by glucosamine-phosphate N-acetyltransferase: CC1G_05870.
Step 3: N-Acetyl-D-glucosamine 6-phosphate <=> N-Acetyl-alpha-D-glucosamine 1-phosphate (R08193, EC 5.4.2.3). Catalysed by phosphoacetylglucosamine mutase: CC1G_13637.
Step 4: N-Acetyl-alpha-D-glucosamine 1-phosphate => UDP-N-acetyl-alpha-D-glucosamine. UTP + N-Acetyl-alpha-D-glucosamine 1-phosphate <=> Diphosphate + UDP-N-acetyl-alpha-D-glucosamine (R00416, EC 2.7.7.23). Catalysed by UDP-N-acetylglucosamine/UDP-N-acetylgalactosamine diphosphorylase: CC1G_06565.

UDP-Glc biosynthesis, Glc => UDP-Glc (module M00549, complete in this genome)
Step 1: alpha-D-Glucose => alpha-D-Glucose 6-phosphate. ATP + alpha-D-Glucose <=> ADP + alpha-D-Glucose 6-phosphate (R01786, EC 2.7.1.1). Catalysed by hexokinase: CC1G_00460, CC1G_11986.
Step 2: alpha-D-Glucose 6-phosphate <=> D-Glucose 1-phosphate. D-Glucose 1-phosphate <=> alpha-D-Glucose 6-phosphate (R00959, EC 5.4.2.2). Catalysed by phosphoglucomutase: CC1G_00866, CC1G_05188.
Step 3: D-Glucose 1-phosphate <=> UDP-glucose. UTP + D-Glucose 1-phosphate <=> Diphosphate + UDP-glucose (R00289, EC 2.7.7.9). Catalysed by UTP--glucose-1-phosphate uridylyltransferase: CC1G_04534, CC1G_14149.

GDP-Man biosynthesis, Man => GDP-Man (module M01015, complete in this genome)
Step 1: D-Mannose => D-Mannose 6-phosphate. ATP + D-Mannose <=> ADP + D-Mannose 6-phosphate (R01326, EC 2.7.1.1). Catalysed by hexokinase: CC1G_00460, CC1G_11986.
Step 2: D-Mannose 6-phosphate <=> D-Mannose 1-phosphate (R01818, EC 5.4.2.8). Catalysed by phosphomannomutase: CC1G_05690.
Step 3: D-Mannose 1-phosphate <=> GDP-mannose. GTP + D-Mannose 1-phosphate <=> Diphosphate + GDP-mannose (R00885, EC 2.7.7.13). Catalysed by mannose-1-phosphate guanylyltransferase: CC1G_02033.

UDP-Xyl/L-Ara biosynthesis, UDP-Glc => UDP-Xyl => UDP-L-Ala (module M00997, partly present)
Step 1: UDP-glucose => UDP-glucuronate. UDP-glucose + H2O + 2 NAD+ <=> UDP-glucuronate + 2 NADH + 2 H+ (R00286, EC 1.1.1.22). Catalysed by UDPglucose 6-dehydrogenase: CC1G_06970.
Step 2: UDP-glucuronate => UDP-D-xylose. UDP-glucuronate <=> UDP-D-xylose + CO2 (R01384, EC 4.1.1.35). Catalysed by UDP-glucuronate decarboxylase: CC1G_01286.
Step 3: UDP-D-xylose <=> UDP-L-arabinose. Reaction R01473. No gene is listed for this step.

Further reactions
* N-Acetyl-alpha-D-galactosamine 1-phosphate <=> UDP-N-acetyl-D-galactosamine. UTP + N-Acetyl-alpha-D-galactosamine 1-phosphate <=> Diphosphate + UDP-N-acetyl-D-galactosamine (R10183, EC 2.7.7.83). Catalysed by UDP-N-acetylglucosamine/UDP-N-acetylgalactosamine diphosphorylase: CC1G_06565.
* D-Fructose 6-phosphate <=> D-Mannose 6-phosphate. D-Mannose 6-phosphate <=> D-Fructose 6-phosphate (R00772, EC 5.3.1.8). Catalysed by mannose-6-phosphate isomerase: CC1G_10440.
* D-Glucosamine 6-phosphate => D-Fructose 6-phosphate. D-Glucosamine 6-phosphate + H2O <=> D-Fructose 6-phosphate + Ammonia (R00765, EC 3.5.99.6). Catalysed by glucosamine-6-phosphate deaminase: CC1G_02013.
* UDP-N-acetyl-alpha-D-glucosamine => Chitin. UDP-N-acetyl-alpha-D-glucosamine + Chitin <=> UDP + Chitin (R02335, EC 2.4.1.16). Catalysed by chitin synthase: CC1G_00631, CC1G_11270, CC1G_10992, CC1G_03095, CC1G_00272, CC1G_04496, CC1G_06628, CC1G_07400, CC1G_05866.
* Chitin => N-Acetyl-D-glucosamine. Chitin + H2O <=> N-Acetyl-D-glucosamine + Chitin (R01206, EC 3.2.1.14). Catalysed by chitinase: CC1G_04870, CC1G_04407, CC1G_03252, CC1G_09921, CC1G_01586, CC1G_00406, CC1G_05285, CC1G_05291, CC1G_01315.
* N-Acetyl-D-glucosamine 6-phosphate => D-Glucosamine 6-phosphate. N-Acetyl-D-glucosamine 6-phosphate + H2O <=> D-Glucosamine 6-phosphate + Acetate (R02059, EC 3.5.1.25). Catalysed by N-acetylglucosamine-6-phosphate deacetylase: CC1G_14154.
* D-Glucosamine => D-Glucosamine 6-phosphate. ATP + D-Glucosamine <=> ADP + D-Glucosamine 6-phosphate (R01961, EC 2.7.1.1). Catalysed by hexokinase: CC1G_00460, CC1G_11986.
* Chitin => Chitosan. Chitin + n H2O <=> Chitosan + n Acetate (R02333, EC 3.5.1.41). Catalysed by chitin deacetylase: CC1G_00306.
* Chitin => Chitobiose. Chitin + H2O <=> Chitobiose + Chitin (R02334, EC 3.2.1.14). Catalysed by chitinase: CC1G_04870, CC1G_04407, CC1G_03252, CC1G_09921, CC1G_01586, CC1G_00406, CC1G_05285, CC1G_05291, CC1G_01315.
* Chitobiose => N-Acetyl-D-glucosamine. Chitobiose + H2O <=> 2 N-Acetyl-D-glucosamine (R00022, EC 3.2.1.52). Catalysed by hexosaminidase: CC1G_03420, CC1G_03425.
* alpha-D-Glucose 6-phosphate <=> beta-D-Fructose 6-phosphate (R02740, EC 5.3.1.9). Catalysed by glucose-6-phosphate isomerase: CC1G_15643.
* alpha-D-Glucose 6-phosphate <=> D-Fructose 6-phosphate (R13199, EC 5.3.1.9). Catalysed by glucose-6-phosphate isomerase: CC1G_15643.
* Arabinan => L-Arabinose. Arabinan + H2O <=> Arabinan + L-Arabinose (R01762, EC 3.2.1.55). Catalysed by alpha-L-arabinofuranosidase: CC1G_05295.
* GDP-L-fucose <=> GDP-4-dehydro-6-deoxy-D-mannose. GDP-L-fucose + NADP+ <=> GDP-4-dehydro-6-deoxy-D-mannose + NADPH + H+ (R05692, EC 1.1.1.271). Catalysed by GDP-L-fucose synthase: CC1G_10316.
* D-Fructose => D-Fructose 6-phosphate. ATP + D-Fructose <=> ADP + D-Fructose 6-phosphate (R00760, EC 2.7.1.1). Catalysed by hexokinase: CC1G_00460, CC1G_11986.

Other genes on the map
* CC1G_03682: NADH-cytochrome b5 reductase [K00326; EC 1.6.2.2]
* CC1G_00576: cytochrome-b5 reductase [K00326; EC 1.6.2.2]
* CC1G_00037: NADH-cytochrome b5 reductase [K00326; EC 1.6.2.2]
* CC1G_10315: GDP-mannose 4,6-dehydratase [K01711; EC 4.2.1.47]

Modules complete in this genome
* UDP-Glc biosynthesis, Glc => UDP-Glc (M00549)
* UDP-GlcNAc biosynthesis, eukaryotes, Fru-6P => UDP-GlcNAc (M00892)
* GDP-Man biosynthesis, Man => GDP-Man (M01015)
* GDP-Man biosynthesis, Fru-6P => GDP-Man (M01000)
